Hexose metabolism in Buttiauxella izardii

Class: Carbohydrate metabolism. Proteins placed by automatic annotation (unreviewed entries).

Member: aldose 1-epimerase (EC 5.1.3.3). Genes: galM (D6029_16140, A0A3A5JMF6)
  alpha-D-glucose = beta-D-glucose [RHEA:10264]
